S-adenosyl-L-methionine biosynthesis in Mycoplasmopsis glycophila

Class: Amino-acid biosynthesis. Proteins placed by automatic annotation (unreviewed entries).

Sub-pathway: S-adenosyl-L-methionine from L-methionine
Step 1 of 1: methionine adenosyltransferase (EC 2.5.1.6). Genes: metK (NCTC10194_00543, A0A449AVR0)
  L-methionine + ATP + H2O = S-adenosyl-L-methionine + phosphate + diphosphate [RHEA:21080]
